Pathway: IgSF CAM signaling - Bathycoccus prasinos
KEGG pathway bpg04517
Organism: Bathycoccus prasinos (Eukaryotes > Plants > Green algae > Mamiellophyceae)
The steps and any description are KEGG's general ones. This genome's genes are matched to them by orthology.

Interactions and regulation (reference wiring, genes placed by orthology)
* Key: -> activation, -| inhibition, => induced expression, =| repressed expression, --- binding, -+- dissociation, ..> indirect effect, -/- lost interaction, ... state change.
* Bathy10g00840 [WASL] -> Bathy01g01040 [ARPC4] group (Bathy01g01040 [ARPC4], Bathy08g01090 [ARPC3], Bathy01g02220 [ACTR3], Bathy12g02540 [ACTR2], Bathy07g01900 [ARPC2]) (indirect effect)

Genes
* Bathy01g06180: alpha-tubulin [K07374]
* Bathy07g03450: alpha-tubulin [K07374]
* Bathy01g02140: hypothetical protein [K07375]
* Bathy01g03610: hypothetical protein [K07375]
* Bathy01g00440: Dynein light chain 1, cytoplasmic [K10418]
* Bathy05g03240: hypothetical protein [K04392]
* Bathy10g00840: hypothetical protein [K23612]
* Bathy12g02540: actin [K17260]
* Bathy01g02220: hypothetical protein [K18584]
* Bathy07g01900: peptidase putative [K05758]
* Bathy08g01090: actin-related protein 2/3 complex subunit 3 [K05756]
* Bathy01g01040: Actin-related protein 2/3 complex subunit 4 [K05755]
* Bathy09g02190: hypothetical protein [K06276; EC 2.7.11.1]
